Organism: Aquilegia oxysepala
Source: MapMan bin assignment (PLAZA 5.0)

Genes assigned to this bin (2):
- Aqoxy6G01558
- Aqoxy5G00972

MapMan bin: Solute transport > carrier-mediated transport > MFS superfamily > SP family > monosaccharide transporter (AZT)
Identifier: 24.2.2.1.4
Parent bin: Solute transport > carrier-mediated transport > MFS superfamily > SP family
